Protein biosynthesis > ribosome biogenesis > rRNA biosynthesis > post-transcriptional rRNA modification > methylation
Brassica rapa, MapMan bin assignment (PLAZA 5.0)

Identifier: 17.1.1.2.1
Parent bin: Protein biosynthesis > ribosome biogenesis > rRNA biosynthesis > post-transcriptional rRNA modification
Child terms with annotated genes: Protein biosynthesis > ribosome biogenesis > rRNA biosynthesis > post-transcriptional rRNA modification > methylation > rRNA adenosine dimethylase (DIM1A) (2); Protein biosynthesis > ribosome biogenesis > rRNA biosynthesis > post-transcriptional rRNA modification > methylation > rRNA adenosine dimethylase (DIM1B) (1); Protein biosynthesis > ribosome biogenesis > rRNA biosynthesis > post-transcriptional rRNA modification > methylation > rRNA adenosine dimethylase (PFC) (1); Protein biosynthesis > ribosome biogenesis > rRNA biosynthesis > post-transcriptional rRNA modification > methylation > rRNA guanosine methyltransferase (RID2/Bud23/WBSCR22) (1); Protein biosynthesis > ribosome biogenesis > rRNA biosynthesis > post-transcriptional rRNA modification > methylation > C/D small nucleolar ribonucleoprotein (snoRNP) rRNA methylation complex (17)

Protein biosynthesis > ribosome biogenesis > rRNA biosynthesis > post-transcriptional rRNA modification > methylation > rRNA adenosine dimethylase (DIM1A) (2):
- BraA03t11813Z
- BraA05t19048Z

Protein biosynthesis > ribosome biogenesis > rRNA biosynthesis > post-transcriptional rRNA modification > methylation > rRNA adenosine dimethylase (DIM1B) (1):
BraA07t29483Z

Protein biosynthesis > ribosome biogenesis > rRNA biosynthesis > post-transcriptional rRNA modification > methylation > rRNA adenosine dimethylase (PFC) (1):
BraA09t42265Z

Protein biosynthesis > ribosome biogenesis > rRNA biosynthesis > post-transcriptional rRNA modification > methylation > rRNA guanosine methyltransferase (RID2/Bud23/WBSCR22) (1):
- BraA03t10599Z

Protein biosynthesis > ribosome biogenesis > rRNA biosynthesis > post-transcriptional rRNA modification > methylation > C/D small nucleolar ribonucleoprotein (snoRNP) rRNA methylation complex (17):
BraA01t01319Z, BraA01t01640Z, BraA02t06244Z, BraA02t07535Z, BraA02t08645Z, BraA02t08828Z, BraA03t10301Z, BraA03t12172Z, BraA03t12939Z, BraA03t14688Z, BraA06t26692Z, BraA08t32066Z, BraA08t34057Z, BraA09t36153Z, BraA09t38247Z, BraA10t44177Z, BraSC56t46383Z
